Organism: Eucalyptus grandis
Source: MapMan bin assignment (PLAZA 5.0)

Genes assigned to this bin (1):
- LOC104450965 (histone acetyltransferase of the MYST family 1)

MapMan bin: Chromatin organisation > post-translational histone modification > histone acetylation > NuA4 histone acetyltransferase complex > Piccolo module > acetyltransferase component HAM
Identifier: 12.3.1.1.1.3
Parent bin: Chromatin organisation > post-translational histone modification > histone acetylation > NuA4 histone acetyltransferase complex > Piccolo module
